Glycolysis/gluconeogenesis in Pediococcus pentosaceus IE 3
Subsystem of AGORA2 Pediococcus pentosaceus IE 3, a genome-scale metabolic model of Pediococcus pentosaceus IE 3, version 2.01. It holds 31 reactions and 49 genes.
Reactions are grouped by the subsystem they have in other AGORA2 strains.

- H2O + Salicin 6-phosphate -> 2-(Hydroxymethyl)phenol + D-Glucose 6-phosphate in the cytoplasm. 6-phospho-beta-glucosidase (EC 3.2.1.86), encoded by PCPN_RS07900 or PCPN_RS00235 or PCPN_RS07070 or WP_029257582.1.
- D-Glucose 6-phosphate <-> beta-D-glucose 6-phosphate in the cytoplasm. alpha-D-Glucose 6-phosphate ketol-isomerase (EC 5.3.1.9), encoded by PCPN_RS04640 or WP_002833654.1.
- beta-D-glucose 6-phosphate <-> D-Fructose 6-phosphate in the cytoplasm. beta-D-Glucose 6-phosphate ketol-isomerase (EC 5.3.1.9), encoded by PCPN_RS04640 or WP_002833654.1.
- ATP + D-Fructose 6-phosphate -> ADP + D-Fructose 1,6-bisphosphate + H+ in the cytoplasm. Phosphofructokinase (EC 2.7.1.11), encoded by 1133596.3.681_22.peg.
- D-Fructose 1,6-bisphosphate <-> Dihydroxyacetone phosphate + Glyceraldehyde 3-phosphate in the cytoplasm. Fructose-Bisphosphate Aldolase (EC 4.1.2.13), encoded by 1133596.3.927_5.peg.
- Dihydroxyacetone phosphate <-> Glyceraldehyde 3-phosphate in the cytoplasm. Triose-Phosphate Isomerase (EC 5.3.1.1), encoded by 1133596.3.1299_45.peg.
- Glyceraldehyde 3-phosphate + NAD+ + phosphate <-> 3-Phospho-D-glyceroyl phosphate + H+ + NADH in the cytoplasm. Glyceraldehyde-3-Phosphate Dehydrogenase (EC 1.2.1.12, 1.2.1.59), encoded by 1133596.3.1301_11.peg.
- 3-Phospho-D-glyceroyl phosphate <-> 2,3-bisphosphonato-D-glycerate(5-) + H+ in the cytoplasm. Diphosphoglyceromutase (EC 5.4.2.4), encoded by PCPN_RS06675.
- Glyceraldehyde 3-phosphate + NADP+ + phosphate <-> 3-Phospho-D-glyceroyl phosphate + H+ + NADPH in the cytoplasm. D-Glyceraldehyde-3-phosphate:NADP+ oxidoreductase(phosphorylating) (EC 1.2.1.13, 1.2.1.59), encoded by 1133596.3.1104_12.peg.
- 3-Phospho-D-glycerate + ATP <-> 3-Phospho-D-glyceroyl phosphate + ADP in the cytoplasm. Phosphoglycerate Kinase (EC 2.7.2.3), encoded by 1133596.3.1300_30.peg.
- D-Fructose 1,6-bisphosphate + H2O -> D-Fructose 6-phosphate + phosphate in the cytoplasm. Fructose-Bisphosphatase (EC 3.1.3.11), encoded by 1133596.3.1477_9.peg.
- D-Glucose 6-phosphate <-> D-Fructose 6-phosphate in the cytoplasm. Glucose-6-Phosphate Isomerase (EC 5.3.1.9), encoded by 1133596.3.929_27.peg.
- beta D-Glucose 1-phosphate <-> beta-D-glucose 6-phosphate in the cytoplasm. phosphoglucomutase (EC 5.4.2.2), encoded by WP_002833093.1 or PCPN_RS01900 or PCPN_RS01900 or WP_002833093.1.
- D-Glucose 1-phosphate <-> D-Glucose 6-phosphate in the cytoplasm. Phosphoglucomutase (EC 5.4.2.2, 5.4.2.5, 5.4.2.8), encoded by WP_002834084.1 or WP_002833093.1 or PCPN_RS01900.
- H2O + Salicin 6-phosphate -> 2-(Hydroxymethyl)phenol + beta-D-glucose 6-phosphate in the cytoplasm. Salicin 6 phosphate glucohydrolase (EC 3.2.1.86), encoded by PCPN_RS07070 or PCPN_RS00235 or PCPN_RS07900 or WP_029257582.1 or WP_029257582.1 or PCPN_RS07900 or PCPN_RS00235 or PCPN_RS07070.
- Arbutin 6-phosphate + H2O -> D-Glucose 6-phosphate + Hydroquinone in the cytoplasm. Arbutin 6-phosphate glucohydrolase (EC 3.2.1.86), encoded by WP_029257582.1 or PCPN_RS07900 or PCPN_RS00235 or PCPN_RS07070.
- Arbutin 6-phosphate + H2O -> beta-D-glucose 6-phosphate + Hydroquinone in the cytoplasm. Arbutin 6-phosphate glucohydrolase (EC 3.2.1.86), encoded by WP_029257582.1 or PCPN_RS00235 or PCPN_RS07070 or PCPN_RS07900 or PCPN_RS00235 or PCPN_RS07900 or PCPN_RS07070 or WP_029257582.1.
- alpha-D-Hexose 1-phosphate <-> alpha-D-Hexose 6-phosphate in the cytoplasm. alpha-D-Hexose 1-phosphate 1,6-phosphomutase, encoded by PCPN_RS01900 or WP_002833093.1.
- Ethanol + NAD+ <-> Acetaldehyde + H+ + NADH in the cytoplasm. alcohol dehydrogenase (ethanol) (EC 1.1.1.1, 1.1.1.71), encoded by WP_002833801.1 or PCPN_RS07175 or WP_002832668.1 or PCPN_RS07630 or PCPN_RS07630 or WP_002832668.1 or WP_002833801.1 or PCPN_RS07175.
- 6-Phospho-beta-D-glucosyl-(1,4)-D-glucose + H2O -> D-Glucose 6-phosphate + D-glucose in the cytoplasm. 6-phospho-beta-glucosidase (EC 3.2.1.86), encoded by WP_029257582.1 or PCPN_RS07070 or PCPN_RS00235 or PCPN_RS07900 or PCPN_RS07900 or PCPN_RS00235 or PCPN_RS07070 or WP_029257582.1.
- beta D-glucose <-> D-glucose in the cytoplasm. aldose 1-epimerase (glucose), reversible (EC 5.1.3.3), encoded by PCPN_RS08405 or PCPN_RS02310 or PCPN_RS08320.
- ATP + D-glucose -> ADP + D-Glucose 6-phosphate + H+ in the cytoplasm. Hexokinase (D-Glucose:ATP) (EC 2.7.1.1, 2.7.1.2), encoded by PCPN_RS04015 or WP_002833523.1 or WP_036673260.1.
- D-Glycerate 2-phosphate <-> H2O + Phosphoenolpyruvate in the cytoplasm. Enolase (EC 4.2.1.11), encoded by 1133596.3.1298_3.peg.
- ADP + H+ + Phosphoenolpyruvate -> ATP + Pyruvate in the cytoplasm. Pyruvate Kinase (EC 2.7.1.40), encoded by 1133596.3.680_36.peg.
- L-lactate + NAD+ <-> H+ + NADH + Pyruvate in the cytoplasm. L-Lactate Dehydrogenase (EC 1.1.1.27), encoded by WP_002833021.1 or WP_002834522.1 or PCPN_RS08420 or PCPN_RS01590 or WP_002833021.1 or WP_002834522.1 or PCPN_RS08420 or PCPN_RS01590.
- ATP + D-Fructose 1-phosphate -> ADP + D-Fructose 1,6-bisphosphate + H+ in the cytoplasm. fructose-1-phosphate kinase (EC 2.7.1.56), encoded by (unknown gene and (WP_002833469.1 or PCPN_RS03715 or WP_002834300.1 or PCPN_RS07490)) or WP_002834328.1 or WP_002834494.1 or PCPN_RS08300 or PCPN_RS07610.
- ATP + beta D-glucose -> ADP + beta-D-glucose 6-phosphate + H+ in the cytoplasm. ATPD-glucose 6-phosphotransferase (EC 2.7.1.1), encoded by WP_002833523.1 or WP_036673260.1 or PCPN_RS04015.
- S-Acetyldihydrolipoamide + CoA <-> Acetyl-CoA + dihydrolipoamide in the cytoplasm. pyruvate dehydrogenase (dihydrolipoamide) reversible (EC 2.3.1.12), encoded by PCPN_RS07045.
- dihydrolipoamide + NAD+ -> H+ + lipoamide + NADH in the cytoplasm. pyruvate dehydrogenase (dihydrolipoamide dehydrogenase) (EC 1.8.1.4), encoded by PCPN_RS07040.
- ATP + D-Tagatose 6-phosphate -> ADP + H+ + D-Tagatose 1,6-biphosphate in the cytoplasm. Phosphofructokinase (EC 2.7.1.11), encoded by ((WP_002834300.1 or WP_002833469.1 or PCPN_RS03715 or PCPN_RS07490) and unknown gene) or PCPN_RS03360 or PCPN_RS02930 or PCPN_RS05215 or PCPN_RS07610 or PCPN_RS08300 or WP_002834328.1 or WP_002834494.1.
- D-Glycerate 2-phosphate <-> 3-Phospho-D-glycerate in the cytoplasm. Phosphoglycerate Mutase (EC 5.4.2.1, 5.4.2.11, 5.4.2.12), encoded by 1133596.3.1328_33.peg or 1133596.3.530_33.peg.